7,8-dihydroneopterin triphosphate biosynthesis in Thermoflavimicrobium dichotomicum

Class: Cofactor biosynthesis. Proteins placed by automatic annotation (unreviewed entries).

Sub-pathway: 7,8-dihydroneopterin triphosphate from GTP
Step 1 of 1: GTP cyclohydrolase I (EC 3.5.4.16). Genes: folE (SAMN05421852_11327, A0A1I3SHA9)
  GTP + H2O = 7,8-dihydroneopterin 3'-triphosphate + formate + H(+) [RHEA:17473]
